Organism: Mixta gaviniae. Proteins placed by automatic annotation (unreviewed entries).

Sub-pathway: pyridoxine 5'-phosphate from D-erythrose 4-phosphate
Step 1 of 5: erythrose-4-phosphate dehydrogenase (EC 1.2.1.72). Genes: epd (C2E15_17315, A0A1X1E9U9)
  D-erythrose 4-phosphate + NAD(+) + H2O = 4-phospho-D-erythronate + NADH + 2 H(+) [RHEA:12056]
Step 2 of 5: 4-phosphoerythronate dehydrogenase (EC 1.1.1.290). Genes: pdxB (C2E15_14645, A0A1X1DPC4)
  4-phospho-D-erythronate + NAD(+) = (R)-3-hydroxy-2-oxo-4-phosphooxybutanoate + NADH + H(+) [RHEA:18829]
Step 3 of 5: phosphoserine transaminase (EC 2.6.1.52). Genes: serC (C2E15_07625, A0A2L0IEB6)
  O-phospho-L-serine + 2-oxoglutarate = 3-phosphooxypyruvate + L-glutamate [RHEA:14329]
  4-(phosphooxy)-L-threonine + 2-oxoglutarate = (R)-3-hydroxy-2-oxo-4-phosphooxybutanoate + L-glutamate [RHEA:16573]
Step 4 of 5: 4-hydroxythreonine-4-phosphate dehydrogenase (EC 1.1.1.262). Genes: pdxA (C2E15_04165, A0A2L0ICM0)
  4-(phosphooxy)-L-threonine + NAD(+) = 3-amino-2-oxopropyl phosphate + CO2 + NADH [RHEA:32275]
Step 5 of 5: pyridoxine 5'-phosphate synthase (EC 2.6.99.2). Genes: pdxJ (C2E15_16070, A0A2L0IIP6)
  3-amino-2-oxopropyl phosphate + 1-deoxy-D-xylulose 5-phosphate = pyridoxine 5'-phosphate + phosphate + 2 H2O + H(+) [RHEA:15265]

Pathway: pyridoxine 5'-phosphate biosynthesis (cofactor biosynthesis) in Mixta gaviniae.
